C5-Branched dibasic acid metabolism - Thiomicrospira microaerophila
KEGG pathway tmh00660
Organism: Thiomicrospira microaerophila (Prokaryotes > Bacteria > other Gammaproteobacteria > Thiomicrospira)
Derived from the reference map by orthology, which does not show that the pathway is active here.
Class: Metabolism > Carbohydrate metabolism

Isoleucine biosynthesis, pyruvate => 2-oxobutanoate (module M00535, partly present)
1. Pyruvate => (R)-2-Methylmalate. Reaction R07399. No gene is listed for this step.
2. (R)-2-Methylmalate <=> 2-Methylmaleate. (R)-2-Methylmalate <=> 2-Methylmaleate + H2O (R03896, EC 4.2.1.35). Catalysed by 3-isopropylmalate/(R)-2-methylmalate dehydratase large subunit: leuC (JX580_02790); 3-isopropylmalate/(R)-2-methylmalate dehydratase small subunit: leuD (JX580_02795).
3. 2-Methylmaleate <=> D-erythro-3-Methylmalate. 2-Methylmaleate + H2O <=> D-erythro-3-Methylmalate (R03898, EC 4.2.1.35). Catalysed by 3-isopropylmalate/(R)-2-methylmalate dehydratase large subunit: leuC; 3-isopropylmalate/(R)-2-methylmalate dehydratase small subunit: leuD.
4. D-erythro-3-Methylmalate <=> 2-Oxobutanoate. 2-Oxobutanoate + CO2 + NADH + H+ <=> D-erythro-3-Methylmalate + NAD+ (R00994, EC 1.1.1.85). Catalysed by 3-isopropylmalate dehydrogenase: leuB (JX580_02800).

Further reactions
- Pyruvate => (S)-2-Acetolactate. (S)-2-Acetolactate + CO2 <=> 2 Pyruvate (R00226, EC 2.2.1.6). Catalysed by acetolactate synthase I/II/III large subunit: JX580_07545, JX580_09030, JX580_11640; acetolactate synthase I/III small subunit: ilvN (JX580_09035).
- Itaconate <=> Itaconyl-CoA. ATP + Itaconate + CoA <=> ADP + Orthophosphate + Itaconyl-CoA (R02404, EC 6.2.1.5). Catalysed by succinyl-CoA synthetase alpha subunit: sucD (JX580_06780); succinyl-CoA synthetase beta subunit: sucC (JX580_06785).
